Organism: Cucumis sativus
Source: MapMan bin assignment (MapMan store resource 536)

Genes assigned to this bin (2):
- csav3_3g014640
- csav3_4g003190

MapMan bin: Protein biosynthesis > aminoacyl-tRNA synthetase activities > isoleucine-tRNA ligase
Identifier: 17.2.11
Parent bin: Protein biosynthesis > aminoacyl-tRNA synthetase activities
